Porphyrin metabolism - Populus alba (white poplar)
KEGG pathway palz00860
Organism: Populus alba (white poplar) (Eukaryotes > Plants > Eudicots > Willow family)
Derived from the reference map by orthology, which does not show that the pathway is active here.
Class: Metabolism > Metabolism of cofactors and vitamins

Porphyrins are a group of chemical compounds with the backbone ring structure consisting of four linked pyrrole units. Metal complexes of porphyrins, as well as those of corrinoids with the one-carbon shorter ring structure, play important biological roles. They include iron-containing heme, magnesium-containing chlorophyll, nickel-containing coenzyme F430 and cobalt-containing cobamide (such as vitamin B12 coenzyme) as shown in this map.

Heme biosynthesis, plants and bacteria, glutamate => heme (module M00121, complete in this genome)
Step 1: L-Glutamate => L-Glutamyl-tRNA(Glu). tRNA(Glu) + L-Glutamate + ATP <=> L-Glutamyl-tRNA(Glu) + Diphosphate + AMP (R05578, EC 6.1.1.17). Catalysed by glutamyl-tRNA synthetase: 118032275, 118052848, 118060859.
Step 2: L-Glutamyl-tRNA(Glu) => (S)-4-Amino-5-oxopentanoate. L-Glutamyl-tRNA(Glu) + NADPH + H+ <=> (S)-4-Amino-5-oxopentanoate + tRNA(Glu) + NADP+ (R04109, EC 1.2.1.70). Catalysed by glutamyl-tRNA reductase: 118031533, 118048607, 118051818.
Step 3: (S)-4-Amino-5-oxopentanoate => 5-Aminolevulinate. 5-Aminolevulinate <=> (S)-4-Amino-5-oxopentanoate (R02272, EC 5.4.3.8). Catalysed by glutamate-1-semialdehyde 2,1-aminomutase: 118057528.
Step 4: 5-Aminolevulinate => Porphobilinogen. 2 5-Aminolevulinate <=> Porphobilinogen + 2 H2O (R00036, EC 4.2.1.24). Catalysed by porphobilinogen synthase: 118048202.
Step 5: Porphobilinogen => Hydroxymethylbilane. 4 Porphobilinogen + H2O <=> Hydroxymethylbilane + 4 Ammonia (R00084, EC 2.5.1.61). Catalysed by hydroxymethylbilane synthase: 118038655, 118049726.
Step 6: Hydroxymethylbilane => Uroporphyrinogen III. Hydroxymethylbilane <=> Uroporphyrinogen III + H2O (R03165, EC 4.2.1.75). Catalysed by uroporphyrinogen-III synthase: 118034207.
Step 7: Uroporphyrinogen III => Coproporphyrinogen III. Uroporphyrinogen III <=> Coproporphyrinogen III + 4 CO2 (R03197, EC 4.1.1.37). Catalysed by uroporphyrinogen decarboxylase: 118042921, 118043390.
Step 8: Coproporphyrinogen III => Protoporphyrinogen IX. Coproporphyrinogen III + Oxygen <=> Protoporphyrinogen IX + 2 CO2 + 2 H2O (R03220, EC 1.3.3.3). Catalysed by coproporphyrinogen III oxidase: 118035851.
Step 9: Protoporphyrinogen IX => Protoporphyrin. Protoporphyrinogen IX + 3 Oxygen <=> Protoporphyrin + 3 Hydrogen peroxide (R03222, EC 1.3.3.4). Catalysed by protoporphyrinogen/coproporphyrinogen III oxidase: 118027475, 118041137, 118042865, 118044479.
Step 10: Protoporphyrin => Heme. Protoporphyrin + Fe2+ <=> Heme + 2 H+ (R00310, EC 4.98.1.1). Catalysed by protoporphyrin/coproporphyrin ferrochelatase: 118030819, 118050789, 118051945.

Heme biosynthesis, bacteria, glutamyl-tRNA => coproporphyrin III => heme (module M00926, partly present)
Step 1: L-Glutamyl-tRNA(Glu) => (S)-4-Amino-5-oxopentanoate. Reaction R04109 (118031533, 118048607, 118051818), as in step 2 of module M00121.
Step 2: (S)-4-Amino-5-oxopentanoate => 5-Aminolevulinate. Reaction R02272 (118057528), as in step 3 of module M00121.
Step 3: 5-Aminolevulinate => Porphobilinogen. Reaction R00036 (118048202), as in step 4 of module M00121.
Step 4: Porphobilinogen => Hydroxymethylbilane. Reaction R00084 (118038655, 118049726), as in step 5 of module M00121.
Step 5: Hydroxymethylbilane => Uroporphyrinogen III. Reaction R03165 (118034207), as in step 6 of module M00121.
Step 6: Uroporphyrinogen III => Coproporphyrinogen III. Reaction R03197 (118042921, 118043390), as in step 7 of module M00121.
Step 7: Coproporphyrinogen III => Coproporphyrin III. Coproporphyrinogen III + 3 Oxygen <=> Coproporphyrin III + 3 Hydrogen peroxide (R04178, EC 1.3.3.15). Catalysed by protoporphyrinogen/coproporphyrinogen III oxidase: 118027475, 118041137, 118042865, 118044479.
Step 8: Coproporphyrin III => Fe-coproporphyrin III. Fe-coproporphyrin III + 2 H+ <=> Coproporphyrin III + Fe2+ (R11329, EC 4.99.1.9). Catalysed by protoporphyrin/coproporphyrin ferrochelatase: 118030819, 118050789, 118051945.
Step 9: Fe-coproporphyrin III => Heme. Reaction R11522. No gene is listed for this step.

Siroheme biosynthesis, glutamyl-tRNA => siroheme (module M00846, partly present)
Step 1: L-Glutamyl-tRNA(Glu) => (S)-4-Amino-5-oxopentanoate. Reaction R04109 (118031533, 118048607, 118051818), as in step 2 of module M00121.
Step 2: (S)-4-Amino-5-oxopentanoate => 5-Aminolevulinate. Reaction R02272 (118057528), as in step 3 of module M00121.
Step 3: 5-Aminolevulinate => Porphobilinogen. Reaction R00036 (118048202), as in step 4 of module M00121.
Step 4: Porphobilinogen => Hydroxymethylbilane. Reaction R00084 (118038655, 118049726), as in step 5 of module M00121.
Step 5: Hydroxymethylbilane => Uroporphyrinogen III. Reaction R03165 (118034207), as in step 6 of module M00121.
Step 6: Uroporphyrinogen III => Precorrin 2. 2 S-Adenosyl-L-methionine + Uroporphyrinogen III <=> 2 S-Adenosyl-L-homocysteine + Precorrin 2 (R03194, EC 2.1.1.107). Catalysed by uroporphyrin-III C-methyltransferase: 118045320.
Step 7: Precorrin 2 => Sirohydrochlorin. Reaction R03947. No gene is listed for this step.
Step 8: Sirohydrochlorin => Siroheme. Siroheme + 2 H+ <=> Fe2+ + Sirohydrochlorin (R02864, EC 4.99.1.4). Catalysed by sirohydrochlorin ferrochelatase: 118050682.

Further reactions
Uroporphyrinogen I => Coproporphyrinogen I. Uroporphyrinogen I <=> Coproporphyrinogen I + 4 CO2 (R04972, EC 4.1.1.37). Catalysed by uroporphyrinogen decarboxylase: 118042921, 118043390.
Protoporphyrin => Magnesium protoporphyrin. ATP + Protoporphyrin + Magnesium cation + H2O <=> ADP + Orthophosphate + Magnesium protoporphyrin + 2 H+ (R03877, EC 6.6.1.1). Catalysed by magnesium chelatase subunit H: 118051675, 118053183; magnesium chelatase subunit D: 118035169; magnesium chelatase subunit I: 118033074, 118051798.
Magnesium protoporphyrin => Magnesium protoporphyrin monomethyl ester. S-Adenosyl-L-methionine + Magnesium protoporphyrin <=> S-Adenosyl-L-homocysteine + Magnesium protoporphyrin monomethyl ester (R04237, EC 2.1.1.11). Catalysed by magnesium-protoporphyrin O-methyltransferase: 118044607.
Magnesium protoporphyrin monomethyl ester => 13(1)-Hydroxy-magnesium-protoporphyrin IX 13-monomethyl ester. Magnesium protoporphyrin monomethyl ester + NADPH + H+ + Oxygen <=> 13(1)-Hydroxy-magnesium-protoporphyrin IX 13-monomethyl ester + NADP+ + H2O (R06265, EC 1.14.13.81). Catalysed by magnesium-protoporphyrin IX monomethyl ester (oxidative) cyclase: 118033159, 118052967.
13(1)-Hydroxy-magnesium-protoporphyrin IX 13-monomethyl ester => 13(1)-Oxo-magnesium-protoporphyrin IX 13-monomethyl ester. 13(1)-Hydroxy-magnesium-protoporphyrin IX 13-monomethyl ester + NADPH + H+ + Oxygen <=> 13(1)-Oxo-magnesium-protoporphyrin IX 13-monomethyl ester + NADP+ + 2 H2O (R06266, EC 1.14.13.81). Catalysed by magnesium-protoporphyrin IX monomethyl ester (oxidative) cyclase: 118033159, 118052967.
13(1)-Oxo-magnesium-protoporphyrin IX 13-monomethyl ester => Divinylprotochlorophyllide. 13(1)-Oxo-magnesium-protoporphyrin IX 13-monomethyl ester + NADPH + H+ + Oxygen <=> Divinylprotochlorophyllide + NADP+ + 2 H2O (R06267, EC 1.14.13.81). Catalysed by magnesium-protoporphyrin IX monomethyl ester (oxidative) cyclase: 118033159, 118052967.
Protochlorophyllide => Chlorophyllide. Chlorophyllide + NADP+ <=> Protochlorophyllide + NADPH + H+ (R03845, EC 1.3.1.33). Catalysed by protochlorophyllide reductase: 118033555, 118037415, 118040168, 118047567.
Chlorophyllide => Chlorophyll a. Chlorophyllide + Phytyl diphosphate <=> Chlorophyll a + Diphosphate (R06284, EC 2.5.1.62). Catalysed by chlorophyll/bacteriochlorophyll a synthase: 118037508, 118048500.
Chlorophyll a => Chlorophyllide. Chlorophyll a + H2O <=> Chlorophyllide + Phytol (R05618, EC 3.1.1.14). Catalysed by chlorophyllase: 118061495, 118061656, 118061660.
Chlorophyllide => 7(1)-Hydroxychlorophyllide a. Chlorophyllide + Oxygen + NADPH + H+ <=> 7(1)-Hydroxychlorophyllide a + H2O + NADP+ (R08203, EC 1.14.13.122). Catalysed by chlorophyllide a oxygenase: 118029242, 118052508.
7(1)-Hydroxychlorophyllide a => Chlorophyllide b. 7(1)-Hydroxychlorophyllide a + Oxygen + NADPH + H+ <=> Chlorophyllide b + 2 H2O + NADP+ (R08204, EC 1.14.13.122). Catalysed by chlorophyllide a oxygenase: 118029242, 118052508.
Chlorophyllide b => 7(1)-Hydroxychlorophyllide a. 7(1)-Hydroxychlorophyllide a + NAD+ <=> Chlorophyllide b + NADH + H+ (R08914, EC 1.1.1.294). Catalysed by chlorophyll(ide) b reductase: 118045029, 118051666.
Chlorophyllide => Pheophorbide a. Chlorophyllide + 2 H+ <=> Pheophorbide a + Magnesium cation (R09033, EC 4.99.1.10). Catalysed by magnesium dechelatase: 118028540, 118029299, 118033782, 118033793.
Pheophorbide a => Red chlorophyll catabolite. Pheophorbide a + 2 Reduced ferredoxin + 2 H+ + Oxygen <=> Red chlorophyll catabolite + 2 Oxidized ferredoxin (R08921, EC 1.14.15.17). Catalysed by pheophorbide a oxygenase: 118038771.
Red chlorophyll catabolite => Primary fluorescent chlorophyll catabolite. Primary fluorescent chlorophyll catabolite + 2 Oxidized ferredoxin <=> Red chlorophyll catabolite + 2 Reduced ferredoxin + 2 H+ (R09032, EC 1.3.7.12). Catalysed by red chlorophyll catabolite reductase: 118047897, 118047898.
Bacteriochlorophyllide b => Geranylgeranyl bacteriochlorophyllide b. Bacteriochlorophyllide b + Geranylgeranyl diphosphate <=> Geranylgeranyl bacteriochlorophyllide b + Diphosphate (R11517, EC 2.5.1.133). Catalysed by chlorophyll/bacteriochlorophyll a synthase: 118037508, 118048500.
Geranylgeranyl bacteriochlorophyllide b => Bacteriochlorophyll b. Geranylgeranyl bacteriochlorophyllide b + 3 NADPH + 3 H+ <=> Bacteriochlorophyll b + 3 NADP+ (R11518, EC 1.3.1.111). Catalysed by geranylgeranyl diphosphate/geranylgeranyl-bacteriochlorophyllide a reductase: 118029001, 118032400, 118038976.
Bacteriochlorophyllide a => Geranylgeranyl bacteriochlorophyllide a. Geranylgeranyl diphosphate + Bacteriochlorophyllide a <=> Geranylgeranyl bacteriochlorophyllide a + Diphosphate (R11514, EC 2.5.1.133). Catalysed by chlorophyll/bacteriochlorophyll a synthase: 118037508, 118048500.
Geranylgeranyl bacteriochlorophyllide a => Bacteriochlorophyll a. Bacteriochlorophyll a + 3 NADP+ <=> Geranylgeranyl bacteriochlorophyllide a + 3 NADPH + 3 H+ (R11226, EC 1.3.1.111). Catalysed by geranylgeranyl diphosphate/geranylgeranyl-bacteriochlorophyllide a reductase: 118029001, 118032400, 118038976.
Chlorophyllide b => 7(1)-Hydroxychlorophyllide a. 7(1)-Hydroxychlorophyllide a + NADP+ <=> Chlorophyllide b + NADPH + H+ (R08915, EC 1.1.1.294). Catalysed by chlorophyll(ide) b reductase: 118045029, 118051666.
Chlorophyllide b => Chlorophyll b. Chlorophyllide b + Phytyl diphosphate <=> Chlorophyll b + Diphosphate (R09067, EC 2.5.1.62). Catalysed by chlorophyll/bacteriochlorophyll a synthase: 118037508, 118048500.
Chlorophyll b => Chlorophyllide b. Chlorophyll b + H2O <=> Chlorophyllide b + Phytol (R09068, EC 3.1.1.14). Catalysed by chlorophyllase: 118061495, 118061656, 118061660.
Chlorophyll b => 7(1)-Hydroxychlorophyll a. 7(1)-Hydroxychlorophyll a + NAD+ <=> Chlorophyll b + NADH + H+ (R09069, EC 1.1.1.294). Catalysed by chlorophyll(ide) b reductase: 118045029, 118051666.
7(1)-Hydroxychlorophyll a => Chlorophyll a. 7(1)-Hydroxychlorophyll a + 2 Reduced ferredoxin + 2 H+ <=> Chlorophyll a + 2 Oxidized ferredoxin + H2O (R09071, EC 1.17.7.2). Catalysed by 7-hydroxymethyl chlorophyll a reductase: 118048948.
Chlorophyll a => Pheophytin a. Chlorophyll a + 2 H+ <=> Pheophytin a + Magnesium cation (R08584, EC 4.99.1.10). Catalysed by magnesium dechelatase: 118028540, 118029299, 118033782, 118033793.
Chlorophyll b => 7(1)-Hydroxychlorophyll a. 7(1)-Hydroxychlorophyll a + NADP+ <=> Chlorophyll b + NADPH + H+ (R09070, EC 1.1.1.294). Catalysed by chlorophyll(ide) b reductase: 118045029, 118051666.
Divinylprotochlorophyllide => Divinyl chlorophyllide a. Divinyl chlorophyllide a + NADP+ <=> Divinylprotochlorophyllide + NADPH + H+ (R06286, EC 1.3.1.33). Catalysed by protochlorophyllide reductase: 118033555, 118037415, 118040168, 118047567.
Divinyl chlorophyllide a => Chlorophyllide. Divinyl chlorophyllide a + NADPH + H+ <=> Chlorophyllide + NADP+ (R06272, EC 1.3.1.75). Catalysed by divinyl chlorophyllide a 8-vinyl-reductase: 118061037.
Divinylprotochlorophyllide => Protochlorophyllide. Divinylprotochlorophyllide + NADPH + H+ <=> Protochlorophyllide + NADP+ (R06896, EC 1.3.1.75). Catalysed by divinyl chlorophyllide a 8-vinyl-reductase: 118061037.
Fe2+ => Fe3+. Oxygen + 4 Fe2+ + 4 H+ <=> 4 Fe3+ + 2 H2O (R00078, EC 1.16.3.1). Catalysed by ferritin heavy chain: 118039337, 118039339, 118043193, 118048170, 118055916; frataxin: 118028188.
Biliverdin => (3Z)-Phytochromobilin. (3Z)-Phytochromobilin + 2 Oxidized ferredoxin <=> Biliverdin + 2 Reduced ferredoxin (R03678, EC 1.3.7.4). Catalysed by phytochromobilin:ferredoxin oxidoreductase: 118032978, 118035177.
Heme => Heme O. Heme + H2O + trans,trans-Farnesyl diphosphate <=> Heme O + Diphosphate (R07411, EC 2.5.1.141). Catalysed by heme o synthase: 118044133.
Heme O => Heme A. Heme O + H2O + 2 Acceptor <=> Heme A + 2 Reduced acceptor (R07412, EC 1.17.99.9). Catalysed by heme a synthase: 118029447.
Heme => Biliverdin + Fe2+. Heme + 6 Reduced ferredoxin + 3 Oxygen + 6 H+ <=> Biliverdin + Fe2+ + CO + 6 Oxidized ferredoxin + 3 H2O (R11579, EC 1.14.15.20). Catalysed by heme oxygenase (biliverdin-producing, ferredoxin): 118032551, 118052131.

Modules complete in this genome
Heme biosynthesis, plants and bacteria, glutamate => heme (M00121)
